Pathway: Biotin metabolism - Pseudomonas imrae
KEGG pathway pim00780
Organism: Pseudomonas imrae (Prokaryotes > Bacteria > other Gammaproteobacteria > Pseudomonas)
Genes are placed on KEGG's reference pathway by orthology. The organism may not use every step.
Only part of this genome's gene assignments is listed here.
Class: Metabolism > Metabolism of cofactors and vitamins

Biotin (vitamin H or vitamin B7) is the essential cofactor of biotin-dependent carboxylases, such as pyruvate carboxylase and acetyl-CoA carboxylase. Mammals cannot synthesize biotin, while in bacteria, fungi, and plants it is synthesized from pimelate thioester through different pathways. In E. coli and many organisms, pimelate thioester is derived from malonyl-ACP. The pathway starts with the methylation to malonyl-ACP methyl ester, followed by the fatty acid chain elongation cycle to form pimeloyl-ACP methyl ester, which is then demethylated to form pimeloyl-ACP. Pimeloyl-ACP is converted to biotin through the final four steps in the biotin bicyclic ring assembly, which are conserved among biotin-producing organisms. In B. subtilis, biotin is derived from pimeloyl-ACP formed by oxidative cleavage of long-chain acyl-ACPs. Some bacteria synthesize biotin from pimeloyl-CoA derived from pimelate. Biotin is covalently attached to biotin-dependent carboxylase by biotin protein ligase, also known as holocarboxylase synthase in mammals, to form an active holocarboxylase. After degradation of the biotinylated carboxylase into biocytin, it is further degraded by biotinidase to release free biotin, which is recycled in holocarboxylase synthesis. Biotin is catabolized by beta-oxidation of the valeric acid side chain or oxidation of sulfur in the heterocyclic ring.

Biotin biosynthesis, pimeloyl-ACP/CoA => biotin (module M00123, complete in this genome)
Step 1: Pimeloyl-[acyl-carrier protein] => 8-Amino-7-oxononanoate. Pimeloyl-[acyl-carrier protein] + L-Alanine <=> 8-Amino-7-oxononanoate + Acyl-carrier protein + CO2 (R10124, EC 2.3.1.47). Catalysed by 8-amino-7-oxononanoate synthase: bioF (OQ460_23275).
Step 2: New starting compound: Pimeloyl-CoA => 8-Amino-7-oxononanoate. Pimeloyl-CoA + L-Alanine <=> 8-Amino-7-oxononanoate + CoA + CO2 (R03210, EC 2.3.1.47). Catalysed by 8-amino-7-oxononanoate synthase: bioF.
Step 3: 8-Amino-7-oxononanoate => 7,8-Diaminononanoate. Reaction R03231.
Step 4: 7,8-Diaminononanoate => Dethiobiotin. ATP + 7,8-Diaminononanoate + CO2 <=> ADP + Orthophosphate + Dethiobiotin (R03182, EC 6.3.3.3). Catalysed by dethiobiotin synthetase: bioD (OQ460_23260).
Step 5: Dethiobiotin => Biotin. Dethiobiotin + Sulfur donor + 2 S-Adenosyl-L-methionine + 2 e- + 2 H+ <=> Biotin + 2 L-Methionine + 2 5'-Deoxyadenosine (R01078, EC 2.8.1.6). Catalysed by biotin synthase: bioB (OQ460_23280).

Further reactions
Malonyl-[acyl-carrier protein] => Malonyl-[acp] methyl ester. S-Adenosyl-L-methionine + Malonyl-[acyl-carrier protein] <=> S-Adenosyl-L-homocysteine + Malonyl-[acp] methyl ester (R09543, EC 2.1.1.197). Catalysed by malonyl-CoA O-methyltransferase: bioC (OQ460_23265).
8-Amino-7-(carboxyamino)nonanoate => Dethiobiotin. 8-Amino-7-(carboxyamino)nonanoate + ATP <=> Dethiobiotin + ADP + Orthophosphate (R12934, EC 6.3.3.3). Catalysed by dethiobiotin synthetase: bioD.
Biotin => Biotinyl-5'-AMP. ATP + Biotin <=> Diphosphate + Biotinyl-5'-AMP (R01074, EC 6.3.4.15). Catalysed by BirA family transcriptional regulator, biotin operon repressor / biotin---[acetyl-CoA-carboxylase] ligase: birA (OQ460_22810).
Biotinyl-5'-AMP => Holo-[carboxylase]. Biotinyl-5'-AMP + Apo-[carboxylase] <=> AMP + Holo-[carboxylase] (R05145, EC 6.3.4.15). Catalysed by BirA family transcriptional regulator, biotin operon repressor / biotin---[acetyl-CoA-carboxylase] ligase: birA.

Modules complete in this genome
Biotin biosynthesis, pimeloyl-ACP/CoA => biotin (M00123)
